Pantothenate/CoA biosynthesis in Collimonas fungivorans Ter331

Genome GCF_000221045.1 (Betaproteobacteria); 7 of 13 orthologous groups present.

- PanB, Ketopantoate hydroxymethyltransferase (COG0413; EC 2.1.2.11): CFU_RS20005 (WP_041742526.1, 276 aa)
- PanE, Ketopantoate reductase (COG1893; EC 1.1.1.169): CFU_RS10380 (WP_014005997.1, 336 aa), CFU_RS17000 (WP_041742253.1, 337 aa)
- PanD, Aspartate 1-decarboxylase (COG0853; EC 4.1.1.11): CFU_RS18895 (WP_041742412.1, 120 aa)
- PanC, Pantothenate synthetase (pantoate--beta-alanine ligase, AMP-forming) (COG0414; EC 6.3.2.1): CFU_RS18125 (WP_014007460.1, 279 aa)
- CoaBC, Phosphopantothenoylcysteine synthetase (COG0452; EC 4.1.1.36;EC 6.3.2.5): CFU_RS16835 (WP_014007239.1, 401 aa)
- CoaD, Phosphopantetheine adenylyltransferase (COG0669; EC 2.7.7.3): CFU_RS03000 (WP_038485166.1, 162 aa)
- CoaE, Dephospho-CoA kinase (COG0237; EC 2.7.1.24): CFU_RS20435 (WP_014007900.1, 217 aa)
Not found in this genome: GadA (COG0076), aPPS (COG1701), CoaA (COG1072), PanK (COG5146), PoK (COG1829), CAB4 (COG1019)
